EMBL GEMs Mobilibacterium timonense Marseille P3194: genome-scale metabolic model of Mobilibacterium timonense Marseille P3194
Built automatically with CarveMe from the RefSeq genome (Machado et al. 2018, PMID 30192979).

The model has 1164 reactions, 879 metabolites and 433 genes. Metabolites by compartment: cytosol 631, extracellular space 128, periplasm 120.
The model file names no subsystems; reactions are grouped by the subsystem or pathway that their identifiers have in BiGG, VMH, KEGG or MetaCyc, so a group may be only a fragment of its pathway.

Subsystems (reactions, genes):
- Exchange and demand reactions: 131, 0
- Glycerophospholipid metabolism: 104, 9
- Cofactor and Prosthetic Group Biosynthesis: 92, 64
- Transport, Inner Membrane: 84, 27
- Nucleotide Salvage Pathway: 77, 35
- Alternate Carbon Metabolism: 61, 46
- Transport: 52, 30
- Cell Envelope Biosynthesis: 51, 24
- Transport, extracellular: 37, 19
- Membrane Lipid Metabolism: 35, 3
- Transport, Outer Membrane Porin: 31, 0
- Inorganic Ion Transport and Metabolism: 26, 12
- Arginine and proline metabolism: 23, 17
- Valine, leucine, and isoleucine metabolism: 20, 15
- Purine and Pyrimidine Biosynthesis: 20, 20
- Methionine Metabolism: 20, 14
- Reactions with no subsystem: 20, 12
- Glycolysis / Gluconeogenesis: 19, 25
- Tyrosine, Tryptophan, and Phenylalanine Metabolism: 14, 19
- Pyruvate metabolism: 9, 8
- Cysteine Metabolism: 9, 7
- Threonine and Lysine Metabolism: 9, 6
- Histidine metabolism: 9, 11
- Folate Metabolism: 9, 12
- Amino acids and related molecules: 9, 4
- Transport, Outer Membrane: 8, 0
- Citric Acid Cycle: 8, 4
- Glycine and Serine Metabolism: 8, 8
- Murein Biosynthesis: 8, 5
- Vitamins and Cofactor Biosynthesis: 7, 5
- Murein Recycling: 7, 2
- Alanine and Aspartate Metabolism: 7, 8
- Pentose phosphate pathway: 7, 7
- Energy Metabolism: 6, 7
- NAD Metabolism: 6, 3
- 4 hydroxyphenylacetate catabolism: 5, 1
- Methylglyoxal Metabolism: 4, 4
- Aromatic Compounds Degradation, B Ketoadipate pathway: 4, 1
- Glutamate metabolism: 4, 3
- Fatty Acid Degradation: 3, 2
- Lysine biosynthesis: 3, 2
- Nucleotide Metabolism: 3, 3
- TCA cycle: 3, 2
- Sulfur metabolism: 3, 1
- Butanoate metabolism: 3, 4
- Folate biosynthesis: 3, 0
- Galactose metabolism: 3, 1
- Glyoxylate Metabolism: 3, 1
- Glycine, serine, alanine, and threonine metabolism: 3, 3
- Central Metabolism: 3, 3
- Amino Acid Metabolism: 3, 2
- Anaplerotic Reactions: 3, 4
- Lipids: 2, 1
- Nucleotides and nucleic acids: 2, 1
- 1 2 Propanediol Catabolism: 2, 0
- Tryptophan metabolism: 2, 4
- Oxidative Phosphorylation: 2, 2
- Pyrimidine metabolism: 2, 2
- Lysine metabolism: 2, 1
- Polyprenyl Metabolism: 2, 1
- Valine, leucine and isoleucine degradation: 2, 0
- Fatty acid activation: 2, 1
- Fructose and mannose metabolism: 2, 1
- Glyoxylate and dicarboxylate metabolism: 2, 1
- Nitrogen metabolism: 2, 1
- Biomass and maintenance functions: 2, 3
- Respiration: 2, 2
- Pentose and glucuronate interconversions: 2, 0
- Urea cycle and metabolism of amino groups: 1, 1
- Riboflavin metabolism: 1, 1
- Nucleotides: 1, 1
- Coenzymes and prosthetic groups: 1, 0
- IMP Biosynthesis: 1, 1
- ARG transport: 1, 1
- Alternate Carbon and Nitrogen source, Amines and Polyamines Metabolism: 1, 0
- Other Amino Acid Metabolism: 1, 1
- Other function: 1, 1
- Redox Metabolism: 1, 0
- Glycolysis: 1, 0
- Glycine, serine and threonine metabolism: 1, 4
- One carbon pool by folate: 1, 2
- Glycerolipid metabolism: 1, 2
- Calvin cycle/Pentose phosphate pathway: 1, 1
- Glutathione metabolism: 1, 1
- Nitrite metabolism: 1, 1
- Citrate cycle (TCA cycle): 1, 1
- Channel-type facilitator: 1, 3
- Starch and sucrose metabolism: 1, 1
- Photosynthesis: 1, 1
- Wood Ljungadhl Pathway: 1, 0
- Nicotinate and nicotinamide metabolism: 1, 1
- Purine metabolism: 1, 1
- Nitrate Reduction Pathway: 1, 3
- Tyrosine metabolism: 1, 1
- Photorespiration/Glyoxylate Degredation: 1, 1
- Vitamin B6 metabolism: 1, 1
- Secondary transporters: 1, 1
- Cofactor Metabolism: 1, 0
- Oxidoreduction of electron transfer metabolites: 1, 0
- Thiamine metabolism: 1, 0
- Aminosugar metabolism: 1, 1

Biomass reaction Biomass reaction: 0.000215957 10-Formyltetrahydrofolate + 0.497466 L-Alanine + 0.000215957 S-Adenosyl-L-methionine + 0.286451 L-Arginine + 0.233442 L-Asparagine + 0.233442 L-Aspartate + 52.4155 ATP + 0.00504062 Calcium + 0.00504062 Chloride + 0.000557809 Coenzyme A + 9.68419e-05 Co2+ + 0.129292 CTP + 0.000686609 Cu2+ + 0.0886878 L-Cysteine + 0.0253397 DATP + 0.0261638 DCTP + 0.0261638 DGTP + 0.0253397 DTTP + 0.000215957 Flavin adenine dinucleotide oxidized + 0.00650293 Fe2+ + 0.00756142 Fe3+ + 0.254849 L-Glutamine + 0.254849 L-Glutamate + 0.59329 Glycine + 0.208303 GTP + 47.0666 H2O + 0.0917461 L-Histidine + 0.281354 L-Isoleucine + 0.189029 Potassium + 0.436303 L-Leucine + 0.332324 L-Lysine + 0.148832 L-Methionine + 0.00840103 Magnesium + 0.000215957 5,10-Methylenetetrahydrofolate + 0.000669178 Mn2+ + 9.68419e-05 Menaquinol 8 + 0.00177318 Nicotinamide adenine dinucleotide + 0.000432883 Nicotinamide adenine dinucleotide phosphate + 0.179414 L-Phenylalanine + 0.214074 L-Proline + 0.000215957 Pyridoxal 5'-phosphate + 0.000215957 Riboflavin + 0.208977 L-Serine + 0.004201 Sulfate + 0.000215957 5,6,7,8-Tetrahydrofolate + 0.000215957 Thiamine diphosphate + 0.245675 L-Threonine + 0.0550478 L-Tryptophan + 0.133541 L-Tyrosine + 0.0968419 Undecaprenyl-diphospho-N-acetylmuramoyl-(N-acetylglucosamine)-L-ala-D-glu-meso-2,6-diaminopimeloyl-D-ala-D-ala + 0.139553 UTP + 0.409798 L-Valine + 0.000330231 Zinc => 52.2462 ADP + 52.2462 H+ + 52.242 Phosphate + 0.749462 Diphosphate